RNA polymerase - Flavobacterium keumense
KEGG pathway fke03020
Organism: Flavobacterium keumense (Prokaryotes > Bacteria > Bacteroidota > Flavobacterium)
Projected from a reference pathway through KEGG orthologs, so not all of it need apply to this organism.
Only part of this genome's gene assignments is listed here.
Class: Genetic Information Processing > Transcription

[Genes]
* MG292_05525: DNA-directed RNA polymerase subunit alpha [K03040; EC 2.7.7.6]
* rpoB (MG292_00140): DNA-directed RNA polymerase subunit beta [K03043; EC 2.7.7.6]
* rpoC (MG292_00135): DNA-directed RNA polymerase subunit beta' [K03046; EC 2.7.7.6]
